Organism: Anthoceros agrestis
Source: MapMan bin assignment (PLAZA 5.0)

Biosynthesis (1):
AagrBONN_evm.TU.Sc2ySwM_344.4222

Perception and signal transduction (7):
AagrBONN_evm.TU.Sc2ySwM_117.844, AagrBONN_evm.TU.Sc2ySwM_228.2670, AagrBONN_evm.TU.Sc2ySwM_228.3491, AagrBONN_evm.TU.Sc2ySwM_340.1721, AagrBONN_evm.TU.Sc2ySwM_344.5585, AagrBONN_evm.TU.Sc2ySwM_362.1631, AagrBONN_evm.TU.Sc2ySwM_368.122

MapMan bin: Phytohormone action > brassinosteroid
Identifier: 11.3
Parent bin: Phytohormone action
Child terms with annotated genes: Phytohormone action > brassinosteroid > biosynthesis (1); Phytohormone action > brassinosteroid > perception and signal transduction (7)
